AGORA2 Blautia obeum ATCC 29174: Sulfur metabolism
Organism: Blautia obeum ATCC 29174
4 reactions and 10 genes.

1. Sulfate adenyltransferase (SADT2), EC 2.7.7.4
   ATP + GTP + Water + sulfate -> 5-adenylyl sulfate(2-) + GDP + hydrogenphosphate + Diphosphate  (cytosol)
   Genes: g.1354.peg.1953 and g.1354.peg.1000

2. AMP,sulfite:(FAD) oxidoreductase (AMPSO3OX), EC 1.8.99.2
   AMP + Flavin adenine dinucleotide oxidized + 2 proton + Sulfite <-> 5-adenylyl sulfate(2-) + Flavin adenine dinucleotide reduced  (cytosol)
   Genes: g.1354.peg.1454 and g.1354.peg.1200

3. Thioredoxin reductase (EC 1.8.1.9) (TRDRr)
   proton + Nicotinamide adenine dinucleotide phosphate - reduced + Oxidized thioredoxin <-> Nicotinamide adenine dinucleotide phosphate + Reduced thioredoxin  (cytosol)
   Genes: g.1354.peg.3464 or g.1354.peg.2036 or g.1354.peg.1293

4. Thiosulfate thiol sulfurtransferase (TSULST)
   2 Reduced glutathione + thiosulfate(2-) <-> Oxidized glutathione + Hydrogen sulfide + Sulfite  (cytosol)
   Genes: g.1354.peg.32 or g.1354.peg.1148 or g.1354.peg.1072